Tetrahydrofolate biosynthesis in Acinetobacter tjernbergiae DSM 14971 = CIP 107465

Class: Cofactor biosynthesis. Proteins placed by automatic annotation (unreviewed entries).

Sub-pathway: 2-amino-4-hydroxy-6-hydroxymethyl-7,8-dihydropteridine diphosphate from 7,8-dihydroneopterin triphosphate
Step 3 of 4: dihydroneopterin aldolase (EC 4.1.2.25). Genes: F990_03529 (V2UTT2)
  7,8-dihydroneopterin = 6-hydroxymethyl-7,8-dihydropterin + glycolaldehyde [RHEA:10540]

Sub-pathway: 7,8-dihydrofolate from 2-amino-4-hydroxy-6-hydroxymethyl-7,8-dihydropteridine diphosphate and 4-aminobenzoate
Step 1 of 2: dihydropteroate synthase (EC 2.5.1.15). Genes: F990_00120 (V2WC32)
  (7,8-dihydropterin-6-yl)methyl diphosphate + 4-aminobenzoate = 7,8-dihydropteroate + diphosphate [RHEA:19949]
Step 2 of 2: tetrahydrofolate synthase (EC 6.3.2.17); dihydrofolate synthase (EC 6.3.2.12). Genes: F990_00858 (V2V7G4)
  (6S)-5,6,7,8-tetrahydrofolyl-(gamma-L-Glu)(n) + L-glutamate + ATP = (6S)-5,6,7,8-tetrahydrofolyl-(gamma-L-Glu)(n+1) + ADP + phosphate + H(+) [RHEA:10580]
  7,8-dihydropteroate + L-glutamate + ATP = 7,8-dihydrofolate + ADP + phosphate + H(+) [RHEA:23584]
  (6R)-5,10-methylenetetrahydrofolyl-(gamma-L-Glu)(n) + L-glutamate + ATP = (6R)-5,10-methylenetetrahydrofolyl-(gamma-L-Glu)(n+1) + ADP + phosphate + H(+) [RHEA:51912]
  10-formyltetrahydrofolyl-(gamma-L-Glu)(n) + L-glutamate + ATP = 10-formyltetrahydrofolyl-(gamma-L-Glu)(n+1) + ADP + phosphate + H(+) [RHEA:51904]

Sub-pathway: 5,6,7,8-tetrahydrofolate from 7,8-dihydrofolate
Step 1 of 1: dihydrofolate reductase (EC 1.5.1.3). Genes: F990_01781 (V2W656)
  (6S)-5,6,7,8-tetrahydrofolate + NADP(+) = 7,8-dihydrofolate + NADPH + H(+) [RHEA:15009]

Not placed at a step:
Other members. Genes: F990_03528 (V2VWD2), F990_00508 (V2WAJ2)
